Organism: Rhodospirillum rubrum ATCC 11170, genome GCF_000013085.1 (Alphaproteobacteria); 6 of 37 orthologous groups of one pathway present.

- MltE, Lytic murein transglycosylase or regulatory protein (may contain LysM/invasin domain), includes type III secretion system proteins IagB/IpgF/YsaH (COG0741): RRU_RS00930 (WP_011387936.1, 120 aa), RRU_RS01405 (WP_011388020.1, 574 aa), RRU_RS09680 (WP_011389619.1, 664 aa)
- SctL, Flagellar biosynthesis/Type III secretion system stator protein FliH/YscL/OrgB/HrpE, SctL family (COG1317): RRU_RS02840 (WP_011388301.1, 244 aa)
- SctN, Flagellar biosynthesis/Type III secretion system ATPase FliI/YscN/InvC/EscN, SctN family (COG1157): RRU_RS02755 (WP_011388284.1, 475 aa)
- SctQ, Flagellar biosynthesis/Type III secretion system protein FliN/YscQ/SpaO/HrcQ, SctQ family (COG1886): RRU_RS02835 (WP_011388300.1, 115 aa), RRU_RS16355 (WP_011390918.1, 93 aa)
- YlqH, Type III secretion system substrate exporter, FlhB-like (COG2257): RRU_RS14590 (WP_011390454.1, 123 aa)
- YopM, Type III secretion system effector YopM, contains leucine-rich repeats (COG4886): RRU_RS04385 (WP_011388592.1, 1085 aa)
Not found in this genome: FlgN (COG3418), LcrH (COG6021), LcrQ (COG6030), SctA (COG6009), SctB (COG6010), SctD (COG6011), SctE (COG5613), SctF (COG6012), SctG (COG3126), SctI (COG6013), SctJ (COG4669), SctK (COG6014), SctO (COG6015), SctP (COG6016), SctR (COG4790), SctS (COG4794), SctT (COG4791), SctU (COG4792), SctV (COG4789), SctW (COG6017), SycN (COG6023), TyeA (COG6024), YopE (COG6025), YopH (COG5599), YopP (COG6026), YopR (COG6028), YopT (COG6029), YscB (COG6020), YscE (COG6019), YscG (COG6018), YscX (COG6022)

Pathway or system: Type III secretion system.
